A KEGG organism pathway
Organism: Brachybacterium sp. SGAir0954 (Prokaryotes > Bacteria > Actinomycetota > Brachybacterium)
Projected from a reference pathway through KEGG orthologs, so not all of it need apply to this organism.

Reaction sequence 1 (genes listed for only part of it)
Step 1: Pyruvate => (R)-2-Methylmalate. Reaction R07399. No gene is listed for this step.
Step 2: (R)-2-Methylmalate <=> 2-Methylmaleate. (R)-2-Methylmalate <=> 2-Methylmaleate + H2O (R03896, EC 4.2.1.35). Catalysed by 3-isopropylmalate/(R)-2-methylmalate dehydratase large subunit: leuC (C1N80_09620); 3-isopropylmalate/(R)-2-methylmalate dehydratase small subunit: leuD (C1N80_09625).
Step 3: 2-Methylmaleate <=> D-erythro-3-Methylmalate. 2-Methylmaleate + H2O <=> D-erythro-3-Methylmalate (R03898, EC 4.2.1.35). Catalysed by 3-isopropylmalate/(R)-2-methylmalate dehydratase large subunit: leuC; 3-isopropylmalate/(R)-2-methylmalate dehydratase small subunit: leuD.
Step 4: D-erythro-3-Methylmalate <=> 2-Oxobutanoate. 2-Oxobutanoate + CO2 + NADH + H+ <=> D-erythro-3-Methylmalate + NAD+ (R00994, EC 1.1.1.85). Catalysed by 3-isopropylmalate dehydrogenase: C1N80_09535.

Further reactions
  Pyruvate => (S)-2-Acetolactate. (S)-2-Acetolactate + CO2 <=> 2 Pyruvate (R00226, EC 2.2.1.6). Catalysed by acetolactate synthase I/II/III large subunit: C1N80_09515; acetolactate synthase I/III small subunit: C1N80_09520.
  Itaconate <=> Itaconyl-CoA. ATP + Itaconate + CoA <=> ADP + Orthophosphate + Itaconyl-CoA (R02404, EC 6.2.1.5). Catalysed by succinyl-CoA synthetase alpha subunit: C1N80_14395; succinyl-CoA synthetase beta subunit: C1N80_14400.

This pathway is C5-Branched dibasic acid metabolism - Brachybacterium sp. SGAir0954.
KEGG pathway brr00660
Class: Metabolism > Carbohydrate metabolism
